Glutathione biosynthesis in Vreelandella subterranea

Class: Sulfur metabolism. Proteins placed by automatic annotation (unreviewed entries).

Sub-pathway: glutathione from L-cysteine and L-glutamate
Step 1 of 2: glutamate--cysteine ligase (EC 6.3.2.2). Genes: gshA (SAMN04487958_102287, A0A1H9R929)
  L-cysteine + L-glutamate + ATP = gamma-L-glutamyl-L-cysteine + ADP + phosphate + H(+) [RHEA:13285]
Step 2 of 2: glutathione synthase (EC 6.3.2.3). Genes: gshB (SAMN04487958_101565, A0A1H9Q6S6)
  gamma-L-glutamyl-L-cysteine + glycine + ATP = glutathione + ADP + phosphate + H(+) [RHEA:13557]
